Organism: Homo sapiens

Predicted complexes listed under this subunit:
1. CEBPZ, [this subunit], NOC2L [hu.MAP2]

Subunit: NOP53